Organism: Pontibacter diazotrophicus. Proteins placed by automatic annotation (unreviewed entries).

Sub-pathway: L-glutamate from L-proline
Step 2 of 2: L-glutamate gamma-semialdehyde dehydrogenase (EC 1.2.1.88). Genes: pruA (DXT99_20615, A0A3D8L796)
  L-glutamate 5-semialdehyde + NAD(+) + H2O = L-glutamate + NADH + 2 H(+) [RHEA:30235]

Pathway: L-proline degradation into L-glutamate (amino-acid degradation) in Pontibacter diazotrophicus.
